Arhgef3
Organism: Mus musculus (translated from human by orthology)
Identifier: Q91X46
Protein name: Rho guanine nucleotide exchange factor 3

Regulation collected from pathway and interaction resources:
1. Foxp3 (Forkhead box protein P3) regulates transcription of Arhgef3 [HTRIdb; PMID 20554955]
2. Binding partners, no direction known: Cep70 [HuRI, IntAct; PMID 25416956, 29892012, 32296183]; Trim23 [InnateDB, IntAct; PMID 25416956, 29892012, 31515488]; Trim27 [HuRI, IntAct; PMID 25416956, 29892012, 31515488, 32296183]